MapMan bin: RNA biosynthesis > RNA polymerase II-dependent transcription > transcription co-activation > MEDIATOR complex > head module
Species: Allium sativum
Database: MapMan bin assignment (PLAZA 5.0)
Identifier: 15.3.4.4.1
Parent bin: RNA biosynthesis > RNA polymerase II-dependent transcription > transcription co-activation > MEDIATOR complex
Child terms with annotated genes: RNA biosynthesis > RNA polymerase II-dependent transcription > transcription co-activation > MEDIATOR complex > head module > component MED6 (1); RNA biosynthesis > RNA polymerase II-dependent transcription > transcription co-activation > MEDIATOR complex > head module > component MED30 (2); RNA biosynthesis > RNA polymerase II-dependent transcription > transcription co-activation > MEDIATOR complex > head module > component MED8 (1); RNA biosynthesis > RNA polymerase II-dependent transcription > transcription co-activation > MEDIATOR complex > head module > component MED11 (1); RNA biosynthesis > RNA polymerase II-dependent transcription > transcription co-activation > MEDIATOR complex > head module > component MED17 (2); RNA biosynthesis > RNA polymerase II-dependent transcription > transcription co-activation > MEDIATOR complex > head module > component MED18 (1); RNA biosynthesis > RNA polymerase II-dependent transcription > transcription co-activation > MEDIATOR complex > head module > component MED19 (1); RNA biosynthesis > RNA polymerase II-dependent transcription > transcription co-activation > MEDIATOR complex > head module > component MED20 (1); RNA biosynthesis > RNA polymerase II-dependent transcription > transcription co-activation > MEDIATOR complex > head module > component MED22 (1); RNA biosynthesis > RNA polymerase II-dependent transcription > transcription co-activation > MEDIATOR complex > head module > component MED28 (1)

RNA biosynthesis > RNA polymerase II-dependent transcription > transcription co-activation > MEDIATOR complex > head module > component MED6 (1):
- Asa6G06077

RNA biosynthesis > RNA polymerase II-dependent transcription > transcription co-activation > MEDIATOR complex > head module > component MED30 (2):
Asa1G02367 Asa3G02299

RNA biosynthesis > RNA polymerase II-dependent transcription > transcription co-activation > MEDIATOR complex > head module > component MED8 (1):
Asa1G02441

RNA biosynthesis > RNA polymerase II-dependent transcription > transcription co-activation > MEDIATOR complex > head module > component MED11 (1):
Asa8G03990

RNA biosynthesis > RNA polymerase II-dependent transcription > transcription co-activation > MEDIATOR complex > head module > component MED17 (2):
- Asa0G00269
- Asa8G01824

RNA biosynthesis > RNA polymerase II-dependent transcription > transcription co-activation > MEDIATOR complex > head module > component MED18 (1):
Asa1G02350

RNA biosynthesis > RNA polymerase II-dependent transcription > transcription co-activation > MEDIATOR complex > head module > component MED19 (1):
Asa5G04998

RNA biosynthesis > RNA polymerase II-dependent transcription > transcription co-activation > MEDIATOR complex > head module > component MED20 (1):
Asa0G01066

RNA biosynthesis > RNA polymerase II-dependent transcription > transcription co-activation > MEDIATOR complex > head module > component MED22 (1):
Asa3G03750

RNA biosynthesis > RNA polymerase II-dependent transcription > transcription co-activation > MEDIATOR complex > head module > component MED28 (1):
- Asa7G05039
